# Coenzyme metabolism > tetrapyrrole biosynthesis > 5-aminolevulinic acid formation > glutamyl-tRNA reductase activity > regulatory factor (FLU)

Organism: Chenopodium quinoa
Source: MapMan bin assignment (MapMan store resource 546)

Genes assigned to this bin (2):
- aur62001444-ra
- aur62009921-ra

Identifier: 7.12.1.2.2
Parent bin: Coenzyme metabolism > tetrapyrrole biosynthesis > 5-aminolevulinic acid formation > glutamyl-tRNA reductase activity
